Organism: Homo sapiens
Modification: phosphorylation
Evidence: text mining, prediction, high-throughput screens or automatic expansion of pathway diagrams; not curated as such by hand; the effect may be indirect

Proteins and sites reported downstream:
1. H2AX: Ser140 [REACH; PMID 22655027, 24059746, 25970781]

Upstream protein: CCDC6
Protein name: Coiled-coil domain-containing protein 6